# Pantothenate and CoA biosynthesis - Corynebacterium ihumii
KEGG pathway cihu00770
Organism: Corynebacterium ihumii (Prokaryotes > Bacteria > Actinomycetota > Corynebacterium)
Genes are placed on KEGG's reference pathway by orthology. The organism may not use every step.
Class: Metabolism > Metabolism of cofactors and vitamins

## Coenzyme A biosynthesis, pantothenate => CoA (module M00120, complete in this genome)
1. Pantothenate => D-4'-Phosphopantothenate. ATP + Pantothenate <=> ADP + D-4'-Phosphopantothenate (R03018, EC 2.7.1.33). Catalysed by type I pantothenate kinase: coaA (CIHUM_04020).
2. D-4'-Phosphopantothenate => (R)-4'-Phosphopantothenoyl-L-cysteine. CTP + D-4'-Phosphopantothenate + L-Cysteine <=> CMP + Diphosphate + (R)-4'-Phosphopantothenoyl-L-cysteine (R04231, EC 6.3.2.5). Catalysed by phosphopantothenoylcysteine decarboxylase / phosphopantothenate---cysteine ligase: coaBC (CIHUM_06125).
3. (R)-4'-Phosphopantothenoyl-L-cysteine => Pantetheine 4'-phosphate. (R)-4'-Phosphopantothenoyl-L-cysteine <=> Pantetheine 4'-phosphate + CO2 (R03269, EC 4.1.1.36). Catalysed by phosphopantothenoylcysteine decarboxylase / phosphopantothenate---cysteine ligase: coaBC.
4. Pantetheine 4'-phosphate <=> Dephospho-CoA. ATP + Pantetheine 4'-phosphate <=> Diphosphate + Dephospho-CoA (R03035, EC 2.7.7.3). Catalysed by pantetheine-phosphate adenylyltransferase: coaD (CIHUM_05150).
5. Dephospho-CoA => CoA. ATP + Dephospho-CoA <=> ADP + CoA (R00130, EC 2.7.1.24). Catalysed by dephospho-CoA kinase: coaE (CIHUM_05235).

## Pantothenate biosynthesis, valine/L-aspartate => pantothenate (module M00119, partly present)
1. L-Valine <=> 3-Methyl-2-oxobutanoic acid. L-Valine + 2-Oxoglutarate <=> 3-Methyl-2-oxobutanoic acid + L-Glutamate (R01214, EC 2.6.1.42). Catalysed by branched-chain amino acid aminotransferase: ilvE (CIHUM_07610).
2. 3-Methyl-2-oxobutanoic acid => 2-Dehydropantoate. 5,10-Methylenetetrahydrofolate + 3-Methyl-2-oxobutanoic acid + H2O <=> Tetrahydrofolate + 2-Dehydropantoate (R01226, EC 2.1.2.11). Catalysed by 3-methyl-2-oxobutanoate hydroxymethyltransferase: panB (CIHUM_09760).
3. 2-Dehydropantoate <=> (R)-Pantoate. Reaction R02472. No gene is listed for this step.
4. New starting compound: L-Aspartate => beta-Alanine. Reaction R00489. No gene is listed for this step.
5. (R)-Pantoate + beta-Alanine => Pantothenate. ATP + (R)-Pantoate + beta-Alanine <=> AMP + Diphosphate + Pantothenate (R02473, EC 6.3.2.1). Catalysed by pantoate--beta-alanine ligase: panC1 (CIHUM_09420), panC2 (CIHUM_09765).

## Further reactions
- CoA + Apo-[acyl-carrier protein] => Acyl-carrier protein + Adenosine 3',5'-bisphosphate. CoA + Apo-[acyl-carrier protein] <=> Adenosine 3',5'-bisphosphate + Acyl-carrier protein (R01625, EC 2.7.8.7). Catalysed by holo-[acyl-carrier protein] synthase: acpS (CIHUM_02460); enterobactin synthetase component D / holo-[acyl-carrier protein] synthase: npt (CIHUM_06845).
- Pyruvate => (S)-2-Acetolactate. (S)-2-Acetolactate + CO2 <=> 2 Pyruvate (R00226, EC 2.2.1.6). Catalysed by acetolactate synthase I/II/III large subunit: ilvB (CIHUM_04930); acetolactate synthase I/III small subunit: ilvH (CIHUM_04935).
- (S)-2-Acetolactate => (R)-2,3-Dihydroxy-3-methylbutanoate. (R)-2,3-Dihydroxy-3-methylbutanoate + NADP+ <=> (S)-2-Acetolactate + NADPH + H+ (R04439, EC 1.1.1.86). Catalysed by ketol-acid reductoisomerase: ilvC (CIHUM_04940).
- (R)-2,3-Dihydroxy-3-methylbutanoate => 3-Methyl-2-oxobutanoic acid. (R)-2,3-Dihydroxy-3-methylbutanoate <=> 3-Methyl-2-oxobutanoic acid + H2O (R04441, EC 4.2.1.9). Catalysed by dihydroxy-acid dehydratase: ilvD (CIHUM_04920).
- Pantetheine => Pantetheine 4'-phosphate. ATP + Pantetheine <=> ADP + Pantetheine 4'-phosphate (R02971, EC 2.7.1.33). Catalysed by type I pantothenate kinase: coaA.
- N-((R)-Pantothenoyl)-L-cysteine => (R)-4'-Phosphopantothenoyl-L-cysteine. ATP + N-((R)-Pantothenoyl)-L-cysteine <=> ADP + (R)-4'-Phosphopantothenoyl-L-cysteine (R04391, EC 2.7.1.33). Catalysed by type I pantothenate kinase: coaA.

## Modules complete in this genome
- Valine/isoleucine biosynthesis, pyruvate => valine / 2-oxobutanoate => isoleucine (M00019)
- Coenzyme A biosynthesis, pantothenate => CoA (M00120)
